Organism: Campylobacter jejuni sub jejuni NCTC 11168 ATCC 700819, genome GCF_000009085.1 (Campylobacterota); 4 of 27 orthologous groups of one pathway present.

- GspD, Type II/type III secretion systems/type IV pilus secretin GspD/PulD/PilQ/YscC/InvG/EscC/HrcC,GspD/ SctC family (COG1450): Cj1474c (YP_002344854.1, 472 aa)
- GspE, Type II secretion system/type IV pilus assembly ATPase GspE/PulE/PilB (COG2804): Cj1471c (YP_002344851.1, 519 aa)
- GspO, Type II secretion system/type IV prepilin peptidase GspO/PulO/PilD (COG1989): Cj0825 (YP_002344232.1, 258 aa)
- GspO, Type II secretion system/type IV prepilin peptidase GspO/PulO/PilD (COG2165): Cj1343c (YP_002344731.1, 171 aa)
Not found in this genome: EpsS (COG6003), FimT (COG4970), GspC (COG3031), GspF (COG1459), GspL (COG4972), GspM (COG3166), GspN (COG6001), GspS (COG6002), ComE (COG4796), PulJ (COG4795), PilO (COG3167), FimV (COG3170), PilA (COG4969), PilE (COG4968), PilF (COG3063), PilJ (COG6004), PilT (COG2805), PilV (COG4967), PilW (COG4966), PilX (COG4726), PilY1 (COG3419), PilX2 (COG6006), PilY2 (COG6005)

Pathway or system: Type II secretion/Type IV pili.
